Organism: Anthoceros agrestis
Source: MapMan bin assignment (PLAZA 5.0)

Polyketide/acetate pathway (3):
AagrBONN_evm.TU.Sc2ySwM_228.4168 AagrBONN_evm.TU.Sc2ySwM_362.677 AagrBONN_evm.TU.Sc2ySwM_368.694

Chalcones (1):
AagrBONN_evm.TU.Sc2ySwM_117.3230

Flavanones (3):
AagrBONN_evm.TU.Sc2ySwM_369.401 AagrBONN_evm.TU.Sc2ySwM_369.397 AagrBONN_evm.TU.Sc2ySwM_117.3318

Aurones (47):
AagrBONN_evm.TU.Sc2ySwM_117.1653, AagrBONN_evm.TU.Sc2ySwM_117.1718, AagrBONN_evm.TU.Sc2ySwM_117.1739, AagrBONN_evm.TU.Sc2ySwM_117.1786, AagrBONN_evm.TU.Sc2ySwM_117.2992, AagrBONN_evm.TU.Sc2ySwM_117.2993, AagrBONN_evm.TU.Sc2ySwM_117.2995, AagrBONN_evm.TU.Sc2ySwM_117.2997, AagrBONN_evm.TU.Sc2ySwM_117.3006, AagrBONN_evm.TU.Sc2ySwM_117.3007, AagrBONN_evm.TU.Sc2ySwM_117.3008, AagrBONN_evm.TU.Sc2ySwM_117.3009, AagrBONN_evm.TU.Sc2ySwM_117.3013, AagrBONN_evm.TU.Sc2ySwM_117.3017, AagrBONN_evm.TU.Sc2ySwM_117.3018, AagrBONN_evm.TU.Sc2ySwM_117.3019, AagrBONN_evm.TU.Sc2ySwM_117.3024, AagrBONN_evm.TU.Sc2ySwM_117.3025, AagrBONN_evm.TU.Sc2ySwM_117.3027, AagrBONN_evm.TU.Sc2ySwM_117.3035, AagrBONN_evm.TU.Sc2ySwM_117.3078, AagrBONN_evm.TU.Sc2ySwM_117.3110, AagrBONN_evm.TU.Sc2ySwM_117.3124, AagrBONN_evm.TU.Sc2ySwM_117.3239, AagrBONN_evm.TU.Sc2ySwM_117.541,
AagrBONN_evm.TU.Sc2ySwM_228.1089, AagrBONN_evm.TU.Sc2ySwM_228.1346, AagrBONN_evm.TU.Sc2ySwM_228.1912, AagrBONN_evm.TU.Sc2ySwM_228.4859, AagrBONN_evm.TU.Sc2ySwM_228.5410, AagrBONN_evm.TU.Sc2ySwM_228.5466, AagrBONN_evm.TU.Sc2ySwM_340.14, AagrBONN_evm.TU.Sc2ySwM_344.2567, AagrBONN_evm.TU.Sc2ySwM_344.3260, AagrBONN_evm.TU.Sc2ySwM_344.3910, AagrBONN_evm.TU.Sc2ySwM_344.3912, AagrBONN_evm.TU.Sc2ySwM_344.3914, AagrBONN_evm.TU.Sc2ySwM_344.4834, AagrBONN_evm.TU.Sc2ySwM_344.883, AagrBONN_evm.TU.Sc2ySwM_362.1485, AagrBONN_evm.TU.Sc2ySwM_362.1486, AagrBONN_evm.TU.Sc2ySwM_362.1487, AagrBONN_evm.TU.Sc2ySwM_362.2724, AagrBONN_evm.TU.Sc2ySwM_368.1458, AagrBONN_evm.TU.Sc2ySwM_368.681, AagrBONN_evm.TU.Sc2ySwM_368.689, AagrBONN_evm.TU.Sc2ySwM_369.185

MapMan bin: Secondary metabolism > phenolics > flavonoid biosynthesis
Identifier: 9.2.2
Parent bin: Secondary metabolism > phenolics
Child terms with annotated genes: Secondary metabolism > phenolics > flavonoid biosynthesis > polyketide/acetate pathway (3); Secondary metabolism > phenolics > flavonoid biosynthesis > chalcones (1); Secondary metabolism > phenolics > flavonoid biosynthesis > flavanones (3); Secondary metabolism > phenolics > flavonoid biosynthesis > aurones (47)
